Organism: Bradyrhizobium centrolobii. Proteins placed by automatic annotation (unreviewed entries).

Sub-pathway: L-alanine and anthranilate from L-kynurenine
Step 1 of 1: kynureninase (EC 3.7.1.3). Genes: kynU (AYJ54_08965, A0A176YT48)
  3-hydroxy-L-kynurenine + H2O = 3-hydroxyanthranilate + L-alanine + H(+) [RHEA:25143]
  L-kynurenine + H2O = anthranilate + L-alanine + H(+) [RHEA:16813]

Pathway: L-kynurenine degradation (amino-acid degradation) in Bradyrhizobium centrolobii.
